Organism: Trochodendron aralioides
Source: MapMan bin assignment (PLAZA 5.0)

Genes assigned to this bin (5):
TAR383G0146, TAR383G0307, TAR383G0636, TAR383G0738, TAR383G0899

MapMan bin: Secondary metabolism > phenolics > flavonoid biosynthesis > flavonol glycosides > flavonol-3-O-rhamnosyltransferase
Identifier: 9.2.2.7.2
Parent bin: Secondary metabolism > phenolics > flavonoid biosynthesis > flavonol glycosides
